Menaquinone biosynthesis in Burkholderia mayonis

Class: Quinol/quinone metabolism. Proteins placed by automatic annotation (unreviewed entries).

Sub-pathway: menaquinol from 1,4-dihydroxy-2-naphthoate
Step 2 of 2: demethylmenaquinone methyltransferase (EC 2.1.1.163); 2-methoxy-6-polyprenyl-1,4-benzoquinol methylase (EC 2.1.1.201). Genes: ubiE (WS70_14555, A0A1B4FGY0)
  a 2-demethylmenaquinol + S-adenosyl-L-methionine = a menaquinol + S-adenosyl-L-homocysteine + H(+) [RHEA:42640]
  a 2-methoxy-6-(all-trans-polyprenyl)benzene-1,4-diol + S-adenosyl-L-methionine = a 5-methoxy-2-methyl-3-(all-trans-polyprenyl)benzene-1,4-diol + S-adenosyl-L-homocysteine + H(+) [RHEA:28286]
